MapMan bin: Protein translocation > peroxisome > PEX19 insertion system
Species: Capsicum annuum
Database: MapMan bin assignment (PLAZA 5.0)
Identifier: 23.4.2
Parent bin: Protein translocation > peroxisome
Child terms with annotated genes: Protein translocation > peroxisome > PEX19 insertion system > chaperone component PEX19 (3); Protein translocation > peroxisome > PEX19 insertion system > membrane anchor component PEX3 (2); Protein translocation > peroxisome > PEX19 insertion system > PEX3-recruiting component PEX16 (2)

Protein translocation > peroxisome > PEX19 insertion system > chaperone component PEX19 (3):
- CAN.G62.43
- CAN.G1058.24
- CAN.G1058.18

Protein translocation > peroxisome > PEX19 insertion system > membrane anchor component PEX3 (2):
- CAN.G1129.31
- CAN.G197.13

Protein translocation > peroxisome > PEX19 insertion system > PEX3-recruiting component PEX16 (2):
- CAN.G170.62
- CAN.G919.13
